# Protein biosynthesis > mRNA quality control > NGD No-Go Decay

Organism: Spirodela polyrhiza
Source: MapMan bin assignment (PLAZA 5.0)

Protein biosynthesis > mRNA quality control > NGD No-Go Decay > DOM34-HBS1 aberrant mRNA detection complex (2):
- Spipo32G0007400
- Spipo4G0044700

Protein biosynthesis > mRNA quality control > NGD No-Go Decay > Ribosome-associated Quality Control (RQC) complex (3):
Spipo6G0017000, Spipo22G0028000, Spipo9G0052800

Protein biosynthesis > mRNA quality control > NGD No-Go Decay > peptidyl-tRNA hydrolase (VMS1) (1):
- Spipo17G0019600

Identifier: 17.3.3
Parent bin: Protein biosynthesis > mRNA quality control
Child terms with annotated genes: Protein biosynthesis > mRNA quality control > NGD No-Go Decay > DOM34-HBS1 aberrant mRNA detection complex (2); Protein biosynthesis > mRNA quality control > NGD No-Go Decay > Ribosome-associated Quality Control (RQC) complex (3); Protein biosynthesis > mRNA quality control > NGD No-Go Decay > peptidyl-tRNA hydrolase (VMS1) (1)
